A KEGG organism pathway
Organism: Humibacter ginsenosidimutans (Prokaryotes > Bacteria > Actinomycetota > Humibacter)
Genes are placed on KEGG's reference pathway by orthology. The organism may not use every step.
Only part of this genome's gene assignments is listed here.

Reaction sequence 1 (genes listed for only part of it):
1. Acetyl-CoA <=> Malonyl-CoA. ATP + Acetyl-CoA + HCO3- <=> ADP + Orthophosphate + Malonyl-CoA (R00742, EC 6.4.1.2). Catalysed by acetyl-CoA/propionyl-CoA/long-chain acyl-CoA carboxylase, biotin carboxylase, biotin carboxyl carrier protein: FPZ11_18070.
2. Malonyl-CoA => Malonyl-[acyl-carrier protein]. Malonyl-CoA + Acyl-carrier protein <=> CoA + Malonyl-[acyl-carrier protein] (R01626, EC 2.3.1.39). Catalysed by [acyl-carrier-protein] S-malonyltransferase: FPZ11_03145.
3. From the substrate of step 1: Acetyl-CoA => Acetyl-[acyl-carrier protein]. Reaction R01624.
4. Acetyl-[acyl-carrier protein] + Malonyl-[acyl-carrier protein] => Acetoacetyl-[acp]. Acetyl-[acyl-carrier protein] + Malonyl-[acyl-carrier protein] <=> Acetoacetyl-[acp] + CO2 + Acyl-carrier protein (R04355, EC 2.3.1.179). Catalysed by 3-oxoacyl-[acyl-carrier-protein] synthase II: FPZ11_03160.
- Alternative to steps 3-4: Acetyl-CoA + Malonyl-[acyl-carrier protein] => Acetoacetyl-[acp]. Acetyl-CoA + Malonyl-[acyl-carrier protein] <=> Acetoacetyl-[acp] + CoA + CO2 (R10707, EC 2.3.1.180). Catalysed by 3-oxoacyl-[acyl-carrier-protein] synthase III: FPZ11_03150.

Further reactions:
- Acetoacetyl-[acp] <=> (3R)-3-Hydroxybutanoyl-[acyl-carrier protein]. (3R)-3-Hydroxybutanoyl-[acyl-carrier protein] + NADP+ <=> Acetoacetyl-[acp] + NADPH + H+ (R04533, EC 1.1.1.100). Catalysed by 3-oxoacyl-[acyl-carrier protein] reductase: FPZ11_15915.
- But-2-enoyl-[acyl-carrier protein] <=> Butyryl-[acp]. Butyryl-[acp] + NADP+ <=> But-2-enoyl-[acyl-carrier protein] + NADPH + H+ (R04430, EC 1.3.1.104). Catalysed by enoyl-[acyl-carrier protein] reductase III: FPZ11_10075.
- Butyryl-[acp] + Malonyl-[acyl-carrier protein] => 3-Oxohexanoyl-[acp]. Butyryl-[acp] + Malonyl-[acyl-carrier protein] <=> 3-Oxohexanoyl-[acp] + CO2 + Acyl-carrier protein (R04952, EC 2.3.1.179). Catalysed by 3-oxoacyl-[acyl-carrier-protein] synthase II: FPZ11_03160.
- 3-Oxohexanoyl-[acp] <=> (3R)-3-Hydroxyhexanoyl-[acyl-carrier protein]. (3R)-3-Hydroxyhexanoyl-[acyl-carrier protein] + NADP+ <=> 3-Oxohexanoyl-[acp] + NADPH + H+ (R04953, EC 1.1.1.100). Catalysed by 3-oxoacyl-[acyl-carrier protein] reductase: FPZ11_15915.
- trans-Hex-2-enoyl-[acp] <=> Hexanoyl-[acp]. Hexanoyl-[acp] + NADP+ <=> trans-Hex-2-enoyl-[acp] + NADPH + H+ (R04956, EC 1.3.1.104). Catalysed by enoyl-[acyl-carrier protein] reductase III: FPZ11_10075.
- Hexanoyl-[acp] + Malonyl-[acyl-carrier protein] => 3-Oxooctanoyl-[acp]. Hexanoyl-[acp] + Malonyl-[acyl-carrier protein] <=> 3-Oxooctanoyl-[acp] + CO2 + Acyl-carrier protein (R04957, EC 2.3.1.179). Catalysed by 3-oxoacyl-[acyl-carrier-protein] synthase II: FPZ11_03160.
- 3-Oxooctanoyl-[acp] <=> (3R)-3-Hydroxyoctanoyl-[acyl-carrier protein]. (3R)-3-Hydroxyoctanoyl-[acyl-carrier protein] + NADP+ <=> 3-Oxooctanoyl-[acp] + NADPH + H+ (R04536, EC 1.1.1.100). Catalysed by 3-oxoacyl-[acyl-carrier protein] reductase: FPZ11_15915.
- trans-Oct-2-enoyl-[acp] <=> Octanoyl-[acp]. Octanoyl-[acp] + NADP+ <=> trans-Oct-2-enoyl-[acp] + NADPH + H+ (R04959, EC 1.3.1.104). Catalysed by enoyl-[acyl-carrier protein] reductase III: FPZ11_10075.
- Octanoyl-[acp] + Malonyl-[acyl-carrier protein] => 3-Oxodecanoyl-[acp]. Octanoyl-[acp] + Malonyl-[acyl-carrier protein] <=> 3-Oxodecanoyl-[acp] + CO2 + Acyl-carrier protein (R04960, EC 2.3.1.179). Catalysed by 3-oxoacyl-[acyl-carrier-protein] synthase II: FPZ11_03160.
- 3-Oxodecanoyl-[acp] <=> (3R)-3-Hydroxydecanoyl-[acyl-carrier protein]. (3R)-3-Hydroxydecanoyl-[acyl-carrier protein] + NADP+ <=> 3-Oxodecanoyl-[acp] + NADPH (R04534, EC 1.1.1.100). Catalysed by 3-oxoacyl-[acyl-carrier protein] reductase: FPZ11_15915.
- trans-Dec-2-enoyl-[acp] <=> Decanoyl-[acp]. Decanoyl-[acp] + NADP+ <=> trans-Dec-2-enoyl-[acp] + NADPH + H+ (R04962, EC 1.3.1.104). Catalysed by enoyl-[acyl-carrier protein] reductase III: FPZ11_10075.
- Decanoyl-[acp] + Malonyl-[acyl-carrier protein] => 3-Oxododecanoyl-[acp]. Decanoyl-[acp] + Malonyl-[acyl-carrier protein] <=> 3-Oxododecanoyl-[acp] + CO2 + Acyl-carrier protein (R04963, EC 2.3.1.179). Catalysed by 3-oxoacyl-[acyl-carrier-protein] synthase II: FPZ11_03160.
- 3-Oxododecanoyl-[acp] <=> (3R)-3-Hydroxydodecanoyl-[acyl-carrier protein]. (3R)-3-Hydroxydodecanoyl-[acyl-carrier protein] + NADP+ <=> 3-Oxododecanoyl-[acp] + NADPH + H+ (R04964, EC 1.1.1.100). Catalysed by 3-oxoacyl-[acyl-carrier protein] reductase: FPZ11_15915.
- trans-Dodec-2-enoyl-[acp] <=> Dodecanoyl-[acyl-carrier protein]. Dodecanoyl-[acyl-carrier protein] + NADP+ <=> trans-Dodec-2-enoyl-[acp] + NADPH + H+ (R04725, EC 1.3.1.104). Catalysed by enoyl-[acyl-carrier protein] reductase III: FPZ11_10075.
- Dodecanoyl-[acyl-carrier protein] + Malonyl-[acyl-carrier protein] => 3-Oxotetradecanoyl-[acp]. Dodecanoyl-[acyl-carrier protein] + Malonyl-[acyl-carrier protein] <=> 3-Oxotetradecanoyl-[acp] + CO2 + Acyl-carrier protein (R04726, EC 2.3.1.179). Catalysed by 3-oxoacyl-[acyl-carrier-protein] synthase II: FPZ11_03160.
- 3-Oxotetradecanoyl-[acp] <=> (3R)-3-Hydroxytetradecanoyl-[acyl-carrier protein]. (3R)-3-Hydroxytetradecanoyl-[acyl-carrier protein] + NADP+ <=> 3-Oxotetradecanoyl-[acp] + NADPH + H+ (R04566, EC 1.1.1.100). Catalysed by 3-oxoacyl-[acyl-carrier protein] reductase: FPZ11_15915.
- trans-Tetradec-2-enoyl-[acp] <=> Tetradecanoyl-[acp]. Tetradecanoyl-[acp] + NADP+ <=> trans-Tetradec-2-enoyl-[acp] + NADPH + H+ (R04967, EC 1.3.1.104). Catalysed by enoyl-[acyl-carrier protein] reductase III: FPZ11_10075.
- Tetradecanoyl-[acp] + Malonyl-[acyl-carrier protein] => 3-Oxohexadecanoyl-[acp]. Tetradecanoyl-[acp] + Malonyl-[acyl-carrier protein] <=> 3-Oxohexadecanoyl-[acp] + CO2 + Acyl-carrier protein (R04968, EC 2.3.1.179). Catalysed by 3-oxoacyl-[acyl-carrier-protein] synthase II: FPZ11_03160.
- 3-Oxohexadecanoyl-[acp] <=> (3R)-3-Hydroxypalmitoyl-[acyl-carrier protein]. (3R)-3-Hydroxypalmitoyl-[acyl-carrier protein] + NADP+ <=> 3-Oxohexadecanoyl-[acp] + NADPH + H+ (R04543, EC 1.1.1.100). Catalysed by 3-oxoacyl-[acyl-carrier protein] reductase: FPZ11_15915.
- trans-Hexadec-2-enoyl-[acp] <=> Hexadecanoyl-[acp]. Hexadecanoyl-[acp] + NADP+ <=> trans-Hexadec-2-enoyl-[acp] + NADPH + H+ (R04970, EC 1.3.1.104). Catalysed by enoyl-[acyl-carrier protein] reductase III: FPZ11_10075.
- Hexadecanoic acid => Palmitoyl-CoA. ATP + Hexadecanoic acid + CoA <=> AMP + Palmitoyl-CoA + Diphosphate (R01280, EC 6.2.1.3). Catalysed by long-chain-fatty-acid---CoA ligase: FPZ11_01610, FPZ11_07105.
- Acyl-[acyl-carrier protein] + Malonyl-[acyl-carrier protein] => 3-Oxoacyl-[acyl-carrier protein]. Acyl-[acyl-carrier protein] + Malonyl-[acyl-carrier protein] <=> 3-Oxoacyl-[acyl-carrier protein] + CO2 + Acyl-carrier protein (R02768, EC 2.3.1.179). Catalysed by 3-oxoacyl-[acyl-carrier-protein] synthase II: FPZ11_03160.
- 3-Oxoacyl-[acyl-carrier protein] <=> (3R)-3-Hydroxyacyl-[acyl-carrier protein]. (3R)-3-Hydroxyacyl-[acyl-carrier protein] + NADP+ <=> 3-Oxoacyl-[acyl-carrier protein] + NADPH + H+ (R02767, EC 1.1.1.100). Catalysed by 3-oxoacyl-[acyl-carrier protein] reductase: FPZ11_15915.
- trans-2,3-Dehydroacyl-[acyl-carrier protein] <=> Acyl-[acyl-carrier protein]. Acyl-[acyl-carrier protein] + NADP+ <=> trans-2,3-Dehydroacyl-[acyl-carrier protein] + NADPH + H+ (R01404, EC 1.3.1.104). Catalysed by enoyl-[acyl-carrier protein] reductase III: FPZ11_10075.
- Hexadecanoyl-[acp] + Malonyl-[acyl-carrier protein] => 3-Oxostearoyl-[acp]. Hexadecanoyl-[acp] + Malonyl-[acyl-carrier protein] <=> 3-Oxostearoyl-[acp] + Acyl-carrier protein + CO2 (R07762, EC 2.3.1.179). Catalysed by 3-oxoacyl-[acyl-carrier-protein] synthase II: FPZ11_03160.
- 3-Oxostearoyl-[acp] <=> (3R)-3-Hydroxyoctadecanoyl-[acyl-carrier protein]. 3-Oxostearoyl-[acp] + NADPH + H+ <=> (3R)-3-Hydroxyoctadecanoyl-[acyl-carrier protein] + NADP+ (R07763, EC 1.1.1.100). Catalysed by 3-oxoacyl-[acyl-carrier protein] reductase: FPZ11_15915.
- Long-chain fatty acid => Long-chain acyl-CoA. ATP + Long-chain fatty acid + CoA <=> AMP + Diphosphate + Long-chain acyl-CoA (R00390, EC 6.2.1.3). Catalysed by long-chain-fatty-acid---CoA ligase: FPZ11_01610, FPZ11_07105.

The pathway described above: Fatty acid biosynthesis - Humibacter ginsenosidimutans
KEGG pathway huw00061
Class: Metabolism > Lipid metabolism

Modules complete in this genome:
- beta-Oxidation, acyl-CoA synthesis (M00086)
